L-methionine biosynthesis via salvage pathway in Streptomyces bathyalis

Class: Amino-acid biosynthesis. Proteins placed by automatic annotation (unreviewed entries).

Sub-pathway: L-methionine from S-methyl-5-thio-alpha-D-ribose 1-phosphate
Step 1 of 6: S-methyl-5-thioribose-1-phosphate isomerase (EC 5.3.1.23). Genes: mtnA (G4Z16_21605, A0A7T1WTW3)
  5-(methylsulfanyl)-alpha-D-ribose 1-phosphate = 5-(methylsulfanyl)-D-ribulose 1-phosphate [RHEA:19989]
